1433513.3 (emmamglass/ProbioticsAndWomensHealth): Pantothenate and CoA biosynthesis
Organism: Streptococcus gwangjuensis
12 reactions and 11 genes.
The model file names no subsystems; reactions are grouped by the subsystem or pathway that their identifiers have in BiGG, VMH, KEGG or MetaCyc, so a group may be only a fragment of its pathway.
The model names genes by KEGG entries, such as sdz:Asd1617_00381. These are probably homologs, not this organism's own genes.

1. (R)-Pantoate:NADP+ 2-oxidoreductase, EC 1.1.1.169
   NADP + Pantoate <=> NADPH + 2-Dehydropantoate + H+  (cytosol)
   Genes: sdz:Asd1617_00381

2. ATP:pantothenate 4'-phosphotransferase, EC 2.7.1.33, 2.7.1.34
   Pantetheine + ATP <=> Phosphopantetheine + ADP + H+  (cytosol)
   Genes: sgw:D7D53_02760

3. Pantetheine-Phosphate Adenylyltransferase, EC 2.7.7.3
   ATP + Phosphopantetheine => PPi + Dephospho-CoA  (cytosol)
   Genes: sgw:D7D53_07580

4. Dephospho-Coa Kinase, EC 2.7.1.24
   ATP + Dephospho-CoA => ADP + CoA + H+  (cytosol)
   Genes: sgw:D7D53_03330

5. ATP:pantothenate 4'-phosphotransferase, EC 2.7.1.33
   PAN + ATP <=> 4-phosphopantothenate + ADP + H+  (cytosol)
   Genes: sgw:D7D53_02760

6. (R)-4'-Phosphopantothenate:L-Cysteine Ligase, EC 6.3.2.5
   4-phosphopantothenate + CTP + L-Cysteine => PPi + CMP + 2 H+ + (R)-4'-Phosphopantothenoyl-L-cysteine  (cytosol)
   Genes: sgw:D7D53_03800

7. ATP:pantothenate 4'-phosphotransferase, EC 2.7.1.33
   N-Pantothenoylcysteine + ATP <=> (R)-4'-Phosphopantothenoyl-L-cysteine + ADP + H+  (cytosol)
   Genes: sgw:D7D53_02760

8. N-[(R)-4'-Phosphopantothenoyl]-L-cysteine carboxy-lyase, EC 4.1.1.36
   (R)-4'-Phosphopantothenoyl-L-cysteine + H+ => CO2 + Phosphopantetheine  (cytosol)
   Genes: sgw:D7D53_03795

9. CoA:apo-[acyl-carrier-protein] pantetheinephosphotransferase, EC 2.7.8.-, 2.7.8.7
   apo-ACP + CoA <=> Adenosine 3-5-bisphosphate + ACP  (cytosol)
   Genes: sgw:D7D53_06245

10. Acetolactate Synthase, EC 2.2.1.6
   2 Pyruvate + H+ => CO2 + ALCTT  (cytosol)
   Genes: smb:smi_1825 or spn:SP_0446

11. 2,3-Dihydroxy-3-Methylbutanoate:Nadp+ Oxidoreductase (Isomerizing), EC 1.1.1.86
   ALCTT + NADPH + H+ <=> 2,3-Dihydroxy-isovalerate + NADP  (cytosol)
   Genes: smb:smi_1823

12. 2,3-Dihydroxy-3-methylbutanoate hydro-lyase, EC 4.2.1.9
   2,3-Dihydroxy-isovalerate => H2O + 3-Methyl-2-oxobutanoate  (cytosol)
   Genes: stv:V470_00535

Genes: sgw:D7D53_03330, sdz:Asd1617_00381, sgw:D7D53_02760, sgw:D7D53_06245, smb:smi_1823, smb:smi_1825, spn:SP_0446, stv:V470_00535, sgw:D7D53_03795, sgw:D7D53_03800, sgw:D7D53_07580